Iron-sulfur cluster biosynthesis in Rhizophagus irregularis DAOM 197198w

Class: Cofactor biosynthesis. Proteins placed by automatic annotation (unreviewed entries).

Other members. Genes: RirG_271320 (A0A015L6C6)
